MapMan bin: Vesicle trafficking > exocytic trafficking > cross-kingdom extracellular vesicle trafficking
Species: Lotus japonicus
Database: MapMan bin assignment (MapMan store resource 543)
Identifier: 22.4.4
Parent bin: Vesicle trafficking > exocytic trafficking
Child terms with annotated genes: Vesicle trafficking > exocytic trafficking > cross-kingdom extracellular vesicle trafficking > regulatory protein (TET8/9) (2); Vesicle trafficking > exocytic trafficking > cross-kingdom extracellular vesicle trafficking > sRNA cargo-loading helicase (RH11/37) (3)

Vesicle trafficking > exocytic trafficking > cross-kingdom extracellular vesicle trafficking > regulatory protein (TET8/9) (2):
- lotjagi6g1v0198800
- lotjagi4g1v0293400

Vesicle trafficking > exocytic trafficking > cross-kingdom extracellular vesicle trafficking > sRNA cargo-loading helicase (RH11/37) (3):
lotjagi6g1v0037500 lotjagi4g1v0269800 lotjagi5g1v0115400
